A KEGG organism pathway
Organism: Crenobacter cavernae (Prokaryotes > Bacteria > Betaproteobacteria > Crenobacter)
Derived from the reference map by orthology, which does not show that the pathway is active here.

## Reactions
  1-Acyl-sn-glycerol 3-phosphate => Phosphatidate. Phosphatidate + CoA <=> 1-Acyl-sn-glycerol 3-phosphate + Acyl-CoA (R02241, EC 2.3.1.51). Catalysed by 1-acyl-sn-glycerol-3-phosphate acyltransferase: DWG20_07745, DWG20_09050.
  Glycerol => sn-Glycerol 3-phosphate. ATP + Glycerol <=> ADP + sn-Glycerol 3-phosphate (R00847, EC 2.7.1.30). Catalysed by glycerol kinase: glpK (DWG20_04955).
  Acyl phosphate + sn-Glycerol 3-phosphate => 1-Acyl-sn-glycerol 3-phosphate. Acyl phosphate + sn-Glycerol 3-phosphate <=> 1-Acyl-sn-glycerol 3-phosphate + Orthophosphate (R12241, EC 2.3.1.275). Catalysed by acyl phosphate:glycerol-3-phosphate acyltransferase: plsY (DWG20_08350).
  1,2-Diacyl-sn-glycerol => Phosphatidate. ATP + 1,2-Diacyl-sn-glycerol <=> ADP + Phosphatidate (R02240, EC 2.7.1.107). Catalysed by diacylglycerol kinase (ATP): DWG20_03735.
  1,2-Diacyl-sn-glycerol => 1,2-Diacyl-3-alpha-D-glucosyl-sn-glycerol. UDP-glucose + 1,2-Diacyl-sn-glycerol <=> UDP + 1,2-Diacyl-3-alpha-D-glucosyl-sn-glycerol (R10850, EC 2.4.1.337). Catalysed by 1,2-diacylglycerol 3-alpha-glucosyltransferase/glucuronosyltransferase: DWG20_07580.
  D-Glyceraldehyde <=> D-Glycerate. D-Glyceraldehyde + NAD+ + H2O <=> D-Glycerate + NADH + H+ (R01752, EC 1.2.1.3). Catalysed by aldehyde dehydrogenase (NAD+): DWG20_01485.
  D-Glycerate => 2-Phospho-D-glycerate. D-Glycerate + ATP <=> 2-Phospho-D-glycerate + ADP (R08572, EC 2.7.1.165). Catalysed by glycerate 2-kinase: DWG20_00770.
  Acyl-[acyl-carrier protein] => Acyl phosphate. Acyl-[acyl-carrier protein] + Orthophosphate <=> Acyl phosphate + Acyl-carrier protein (R12240, EC 2.3.1.274). Catalysed by phosphate acyltransferase: DWG20_09705.

Name of this pathway: Glycerolipid metabolism - Crenobacter cavernae
KEGG pathway ccah00561
Class: Metabolism > Lipid metabolism
